One subsystem of 2736605.3 (emmamglass/ProbioticsAndWomensHealth), a genome-scale metabolic model of Microbacterium tenebrionis: 20 reactions and 29 genes.
The model file names no subsystems; reactions are grouped by the subsystem or pathway that their identifiers have in BiGG, VMH, KEGG or MetaCyc, so a group may be only a fragment of its pathway.
Identifiers like ckp:ckrop_1905 are KEGG genes, often of other species, which seem to stand in for this genome's matching genes.

reaction | equation | compartment | EC | gene rule | PMID
(S)-4-Amino-5-oxopentanoate 4,5-aminomutase | L-Glutamate1-semialdehyde <-> 5-Aminolevulinate | cytosol | 5.4.3.8 | ckp:ckrop_1905 or mix:AB663_000530 or apre:CNX65_15855 or actw:F7P10_11160 | -
5-Aminolevulinate hydro-lyase(adding 5-aminolevulinate and | 2 5-Aminolevulinate -> Porphobilinogen + 2 H2O + H+ | cytosol | 4.2.1.24 | mip:AXH82_04705 | -
(4-[2-carboxyethyl]-3-[carboxymethyl]pyrrol-2-yl)methyltransferase (hydrolysing) | H2O + 4 Porphobilinogen -> Hydroxymethylbilane + 4 NH3 | cytosol | 2.5.1.61, 4.3.1.8 | mim:AKG07_11100 | -
Hydroxymethylbilane hydro-lyase(cyclizing) | Hydroxymethylbilane <-> UroporphyrinogenIII + H2O | cytosol | 4.2.1.75 | mix:AB663_000531 or salj:SMD11_5949 | -
Uroporphyrinogen Iii Decarboxylase | 4 H+ + UroporphyrinogenIII -> 4 CO2 + CoproporphyrinogenIII | cytosol | 4.1.1.37 | moy:CVS54_03389 | -
Coproporphyrinogen-Iii:S-Adenosyl-L-Methionine Oxidoreductase(Decarboxylating) | CoproporphyrinogenIII + 2 S-Adenosyl-L-methionine <-> ProtoporphyrinogenIX + 2 5'-Deoxyadenosine + 2 CO2 + 2 L-Methionine | cytosol | 1.3.98.3, 1.3.99.22 | sti:Sthe_2394 or cbei:LF65_00908 | -
Protoporphyrinogen Oxidase (Ppox) | 3 O2 + 2 ProtoporphyrinogenIX <-> 6 H2O + 2 Protoporphyrin | cytosol | 1.3.3.4 | mim:AKG07_11125 or lxx:Lxx01060 | -
FCLT | Protoporphyrin + Fe2+ <-> Heme + 2 H+ | cytosol | 4.99.1.1 | agg:C1N71_00500 or msed:E3O41_06255 or acij:JS278_00702 or lyd:D7I47_06285 | -
Heme O Biosynthesis | H2O + Heme + Farnesyldiphosphate <-> hemeO + PPi + H+ | cytosol | 2.5.1.- | mfol:DXT68_09570 | -
Magnesium-protoporphyrin IX chelatase | Mg + H2O + ATP + Protoporphyrin <-> Mg-protoporphyrin IX + ADP + Phosphate + 3 H+ | cytosol | 6.6.1.1 | stq:Spith_1491 or mka:MK0192 | -
CobT | Nicotinate ribonucleotide + Dimethylbenzimidazole <-> Niacin + alpha-Ribazole 5'-phosphate + H+ | cytosol | 2.4.2.21 | bpsa:BBU_1201 | -
alpha-ribazole 5-phosphate phosphatase | H2O + alpha-Ribazole 5'-phosphate -> alpha-Ribazole + Phosphate | cytosol | 3.1.3.73 | myn:MyAD_17835 | -
Atp-Dependent Ferredoxin:Protochlorophyllide-A 7,8-Oxidoreductase | Protochlorophyllide + H2O + ATP + H+ <-> Chlorophyllide + ADP + Phosphate | cytosol | 1.18.-.-, 1.3.7.7 | pvi:Cvib_0283 | -
S-Adenosyl-L-Methionine:Cobalt-Precorrin-5B (C1)-Methyltransferase | Cobalt-precorrin 5B + S-Adenosyl-L-methionine <-> Cobalt-precorrin 6 + S-Adenosyl-homocysteine + H+ | cytosol | 2.1.1.195 | fpra:CG447_11805 or pth:PTH_0951 or fpr:FP2_02770 | -
Precorrin 5 <=> Precorrin 6X | Precorrin 5 + H2O + S-Adenosyl-L-methionine <-> Precorrin 6A + S-Adenosyl-homocysteine + Acetate + 2 H+ | cytosol | 2.1.1.152 | mbry:B1812_16085 | -
Anaerobic Cobalt Chelatase | Co2+ + Sirohydrochlorin <-> Cobalt-precorrin 2 + 2 H+ | cytosol | 4.99.1.3 | kal:KALB_1452 | -
ATP:cobinamide Cobeta-adenosyltransferase | Cobinamide + ATP <-> Adenosyl cobinamide + Triphosphate | cytosol | 2.5.1.17 | tto:Thethe_02117 | -
ATP:cob(I)yrinic acid-a,c-diamide Cobeta-adenosyltransferase | Cob(I)yrinate diamide + ATP <-> Adenosyl cobyrinate diamide + Triphosphate | cytosol | 2.5.1.17 | tto:Thethe_02117 | -
Atp:Cob(I)Alamin Co-Beta-Adenosyltransferase | Cbl + ATP <-> Calomide + Triphosphate | cytosol | 2.5.1.17 | tto:Thethe_02117 | -
RXN-10642 | UroporphyrinogenI + 4 H+ -> CoproporphyrinogenI + 4 CO2 | cytosol | 4.1.1.37 | moy:CVS54_03389 | -

Genes: ckp:ckrop_1905, mix:AB663_000530, apre:CNX65_15855, actw:F7P10_11160, mip:AXH82_04705, agg:C1N71_00500, msed:E3O41_06255, acij:JS278_00702, lyd:D7I47_06285, bpsa:BBU_1201, mim:AKG07_11100, pvi:Cvib_0283, stq:Spith_1491, mka:MK0192, fpra:CG447_11805, pth:PTH_0951, fpr:FP2_02770, sti:Sthe_2394, cbei:LF65_00908, mfol:DXT68_09570, mim:AKG07_11125, lxx:Lxx01060, mbry:B1812_16085, mix:AB663_000531, salj:SMD11_5949, myn:MyAD_17835, kal:KALB_1452, tto:Thethe_02117, moy:CVS54_03389

Subsystem: Porphyrin and chlorophyll metabolism